A KEGG organism pathway
Organism: Paludihabitans sp. MB14-C6 (Prokaryotes > Bacteria > Clostridia > Paludihabitans)
Derived from the reference map by orthology, which does not show that the pathway is active here.

[Reactions]
- Riboflavin => FMN. ATP + Riboflavin <=> ADP + FMN (R00549, EC 2.7.1.26). Catalysed by riboflavin kinase / FMN adenylyltransferase: RBG61_13650.
- FMN => FAD. ATP + FMN <=> Diphosphate + FAD (R00161, EC 2.7.7.2). Catalysed by riboflavin kinase / FMN adenylyltransferase: RBG61_13650.
- Dimethylallyl diphosphate => Dimethylallyl phosphate. Dimethylallyl diphosphate + H2O <=> Dimethylallyl phosphate + Orthophosphate (R12896, EC 3.6.1.-). Catalysed by ADP-ribose diphosphatase: RBG61_05905.
- Prenol => Dimethylallyl phosphate. Prenol + ATP <=> Dimethylallyl phosphate + ADP (R12897, EC 2.7.1.-). Catalysed by hydroxyethylthiazole kinase: thiM (RBG61_00925).

This pathway is Riboflavin metabolism - Paludihabitans sp. MB14-C6.
KEGG pathway palm00740
Class: Metabolism > Metabolism of cofactors and vitamins
